uracil degradation I (reductive)

Organism: Arabidopsis halleri
Source: AhalleriCyc enzyme list, placed on PMN pathways by enzyme name (computationally predicted pathway/genome database)

Reaction steps:
1. uracil + NADPH + H+ => 5,6-dihydrouracil + NADP+ (EC 1.3.1.2; 1.3.1.2-RXN)
   enzyme: dihydropyrimidine dehydrogenase, encoded by Ah3G21450
2. H2O + 5,6-dihydrouracil => H+ + 3-ureidopropanoate (EC 3.5.2.2; DIHYDROPYRIMIDINASE-RXN)
   enzyme: dihydropyrimidinase, encoded by Ah6G13390
3. 3-ureidopropanoate + H2O + 2 H+ => β-alanine + ammonium + CO2 (EC 3.5.1.6; BETA-UREIDOPROPIONASE-RXN)
   no enzyme is linked to this step in the database

Genes (2): Ah3G21450, Ah6G13390

Identifier: PWY-3982
Synonyms: β-alanine biosynthesis
Pathway class: β Alanine Biosynthesis; Uracil Degradation
Linked pathways: uracil -> pyrimidine deoxyribonucleosides degradation
Evidence in the reference record: computational

Summary (from the reference record of this pathway):
General Information: Pyrimidines can be catabolized through three different pathways. The best characterized is the reductive pathway (this pathway and thymine degradation(reductive)) in which pyrimidines are reduced toβ-amino acids, CO2 and ammonia. The pathway is found in mammals, microorganisms and plants [PMID 13428755, 13416173, 8650301]. The oxidative pathway is only found in a few bacterial species and has not been characterized nearly as well. In it uracil is converted to urea and malonate via barbiturate [PMID 12981104, 14955523]. A third pathway has recently been discovered in E. coli and other bacteria, but has not been characterized yet [PMID 16540542]. β-alanine is a central component of (R)-pantothenate and γ-butyrobetaine biosynthesis. In bacteria the synthesis of β-alanine occurs through the decarboxylation of L-aspartate. This route of biosynthesis however appears to be unique to prokaryotes and absent in eukaryotes. In several plants species as well as mammals β-alanine was shown to be derived from the degradation of uracil [PMID 8650301]. Radiotracer experiments in germinating grains of Triticum sativum and whole plants of Limonium latifolium showed that uracil can be efficiently converted to the β-alanine. Experiments in Arabidopsis plants indicate that pyrimidine degradation may play an important role in re-allocating nitrogen stored in pyrimidines to general nitrogen metabolism pathways under conditions of low nitrogen [PMID 19413687]. In Arabidopsis thaliana: In Arabidopsis thaliana, at least three different enzymes have been linked to this pathway based on mutant phenotypes. Mutant plants (pyd1, pyd2, and pyd3) have increased levels of uracil and decreased release of labeled CO2 from C14-labeled uracil [PMID 19413687]. Furthermore, pyd2 and pyd3 mutants cannot survive on uracil as their sole nitrogen source indicating that these two enzymes are required for uracil catabolism. pyd1 mutants can survive on uracil and have a higher fraction of labeled uracil metabolized than the other two mutants suggesting that another may catalyze the first reaction in the pathway or that an alternative route of uracil degradation that still includes the second and and third reactions shown in this pathway [PMID 19413687]. Transcripts of all three Arabidopsis genes associated with this pathway (PYD1, 2, and 3), are up-regulated by growth under low nitrogen conditions or in the presence of high levels of uracil [PMID 19413687]. Currently, very little is known about the sub-cellular compartmentation of this pathway. But, the finding that PYD1 localizes to the plastid, PYD2 to the secretory system, and PYD3 to the cytosol indicates that this degradation pathway may be associated with more than one organelle [PMID 19413687] and that various intermediates may need to be transported during the catabolic process.
